EMBL GEMs Sulfitobacter donghicola DSW 25 KCTC 12864 JCM 14565: Vitamins and Cofactor Biosynthesis
Organism: Sulfitobacter donghicola DSW 25 KCTC 12864 JCM 14565
7 reactions and 5 genes.
The model file names no subsystems; reactions are grouped by the subsystem or pathway that their identifiers have in BiGG, VMH, KEGG or MetaCyc, so a group may be only a fragment of its pathway.

1. Acyl Carrier Protein Synthase, EC 3.6.1.-
   CoA + H2O → 2 H+ + Pantetheine 4'-phosphate + Adenosine 3',5'-bisphosphate  (cytosol)
   Genes: WP_025059049.1

2. Hydroxymethylpyrimidine kinase (CTP)
   4-Amino-5-hydroxymethyl-2-methylpyrimidine + CTP → 4-Amino-2-methyl-5-phosphomethylpyrimidine + CDP + H+  (cytosol)
   Genes: WP_025060702.1

3. Hydroxymethylpyrimidine kinase (UTP)
   4-Amino-5-hydroxymethyl-2-methylpyrimidine + UTP → 4-Amino-2-methyl-5-phosphomethylpyrimidine + H+ + UDP  (cytosol)
   Genes: WP_025060702.1

4. Hydroxymethylpyrimidine kinase (GTP)
   4-Amino-5-hydroxymethyl-2-methylpyrimidine + GTP → 4-Amino-2-methyl-5-phosphomethylpyrimidine + GDP + H+  (cytosol)
   Genes: WP_025060702.1

5. Phosphopantothenate-cysteine ligase, EC 6.3.2.5
   D-4'-Phosphopantothenate + CTP + L-Cysteine → N-((R)-4-Phosphopantothenoyl)-L-cysteine + CDP + H+ + Phosphate  (cytosol)
   Genes: WP_025058491.1

6. Oxygen Independent coproporphyrinogen-III oxidase
   2 S-Adenosyl-L-methionine + Coproporphyrinogen III + 2 NADPH + 2 Ferredoxin (oxidized form 4:2) → 2 CO2 + 2 5'-Deoxyadenosine + 2 H+ + 2 L-Methionine + 2 NADP+ + Protoporphyrinogen IX + 2 Ferredoxin (reduced form 4:2)  (cytosol)
   Genes: WP_025059031.1

7. 2C-methyl-D-erythritol 2,4 cyclodiphosphate dehydratase
   2-C-methyl-D-erythritol 2,4-cyclodiphosphate + H+ + Ferredoxin (reduced form 4:2) → 1-hydroxy-2-methyl-2-(E)-butenyl 4-diphosphate + H2O + Ferredoxin (oxidized form 4:2)  (cytosol)
   Genes: WP_025058006.1